EMBL GEMs Leeuwenhoekiella blandensis MED217: Sulfur metabolism
Organism: Leeuwenhoekiella blandensis MED217
3 reactions and 2 genes.
The model file names no subsystems; reactions are grouped by the subsystem or pathway that their identifiers have in BiGG, VMH, KEGG or MetaCyc, so a group may be only a fragment of its pathway.

- Reduced FMN + O2 + Taurine → Aminoacetaldehyde + FMN + H+ + H2O + Sulfite in the cytosol. FMNH2 dependent monooxygenase, encoded by MED217_RS12655 [WP_009780920_1].
- Aminoacetaldehyde + H2O + Nicotinamide adenine dinucleotide → Glycine + 2 H+ + Nicotinamide adenine dinucleotide - reduced in the cytosol. Aminoacetaldehyde oxidation, encoded by MED217_RS15030 [WP_009781400_1].
- 3 H2O + 3 Nicotinamide adenine dinucleotide phosphate + Methanethiol ⇌ 4 H+ + Methanesulfonate + 3 Nicotinamide adenine dinucleotide phosphate - reduced in the cytosol. Metanesulfonate reductase  NADPH2 (EC 1.8.2.2), no gene assigned.

Genes: MED217_RS15030, MED217_RS12655